Organism: Aquilegia oxysepala
Source: MapMan bin assignment (PLAZA 5.0)

Genes assigned to this bin (2):
- Aqoxy1G00605
- Aqoxy2G02430

MapMan bin: Coenzyme metabolism > tetrahydrofolate metabolism > pterin biosynthesis > dihydroneopterin aldolase
Identifier: 7.5.2.3
Parent bin: Coenzyme metabolism > tetrahydrofolate metabolism > pterin biosynthesis
